Organism: Ktedonosporobacter rubrisoli. Proteins placed by automatic annotation (unreviewed entries).

Sub-pathway: L-isoleucine from 2-oxobutanoate
Step 1 of 4: acetolactate synthase (EC 2.2.1.6). Genes: ilvB (EPA93_41390, A0A4P6K2G2), ilvN (EPA93_41395, A0A4P6K2K2)
  2 pyruvate + H(+) = (2S)-2-acetolactate + CO2 [RHEA:25249]
Step 2 of 4: ketol-acid reductoisomerase (NADP(+)) (EC 1.1.1.86); ketol-acid reductoisomerase [NAD(P)(+)] (EC 1.1.1.383). Genes: ilvC (EPA93_41400, A0A4P6K1V5)
  (2R)-2,3-dihydroxy-3-methylbutanoate + NADP(+) = (2S)-2-acetolactate + NADPH + H(+) [RHEA:22068]
  (2R,3R)-2,3-dihydroxy-3-methylpentanoate + NADP(+) = (S)-2-ethyl-2-hydroxy-3-oxobutanoate + NADPH + H(+) [RHEA:13493]
Step 3 of 4: dihydroxy-acid dehydratase (EC 4.2.1.9). Genes: ilvD (EPA93_16515, A0A4P6K642)
  (2R)-2,3-dihydroxy-3-methylbutanoate = 3-methyl-2-oxobutanoate + H2O [RHEA:24809]
  (2R,3R)-2,3-dihydroxy-3-methylpentanoate = (S)-3-methyl-2-oxopentanoate + H2O [RHEA:27694]
Step 3 of 4: dihydroxy-acid dehydratase (EC 4.2.1.9). Genes: ilvD (EPA93_38855, A0A4P6K0F5)
  (2R,3R)-2,3-dihydroxy-3-methylpentanoate = (S)-3-methyl-2-oxopentanoate + H2O [RHEA:27694]
  (2R)-2,3-dihydroxy-3-methylbutanoate = 3-methyl-2-oxobutanoate + H2O [RHEA:24809]
Step 4 of 4: branched-chain-amino-acid transaminase (EC 2.6.1.42). Genes: ilvE (EPA93_30740, A0A4P6JXG8)
  L-valine + 2-oxoglutarate = 3-methyl-2-oxobutanoate + L-glutamate [RHEA:24813]
  L-leucine + 2-oxoglutarate = 4-methyl-2-oxopentanoate + L-glutamate [RHEA:18321]
  L-isoleucine + 2-oxoglutarate = (S)-3-methyl-2-oxopentanoate + L-glutamate [RHEA:24801]

Pathway: L-isoleucine biosynthesis (amino-acid biosynthesis) in Ktedonosporobacter rubrisoli.
